MapMan bin: Multi-process regulation > ppGpp (hyperphosphorylated guanylate) signalling > ppGpp synthetase (CRSH)
Species: Quercus lobata
Database: MapMan bin assignment (PLAZA 5.0)
Identifier: 27.13.1
Parent bin: Multi-process regulation > ppGpp (hyperphosphorylated guanylate) signalling

Genes assigned to this bin (1):
- CRSH (Ca2+-activated RelA/spot-like protein)
